Methylglyoxal degradation in Chloroceryle aenea

Class: Secondary metabolite metabolism. Proteins placed by automatic annotation (unreviewed entries).

Sub-pathway: (R)-lactate from methylglyoxal
Step 1 of 2: lactoylglutathione lyase (EC 4.4.1.5). Genes: Glo1 (CHLAEN_R11811, A0A7K9TR68)
  (R)-S-lactoylglutathione = methylglyoxal + glutathione [RHEA:19069]
